Organism: Desulfuromonas acetoxidans DSM 684. Proteins placed by automatic annotation (unreviewed entries).

Sub-pathway: (S)-tetrahydrodipicolinate from L-aspartate
Step 1 of 4: aspartate kinase (EC 2.7.2.4). Genes: Dace_0535 (Q1JY31)
  L-aspartate + ATP = 4-phospho-L-aspartate + ADP [RHEA:23776]
Step 2 of 4: aspartate-semialdehyde dehydrogenase (EC 1.2.1.11). Genes: Dace_1938 (Q1K344)
  L-aspartate 4-semialdehyde + phosphate + NADP(+) = 4-phospho-L-aspartate + NADPH + H(+) [RHEA:24284]
Step 3 of 4: 4-hydroxy-tetrahydrodipicolinate synthase (EC 4.3.3.7). Genes: dapA (Dace_2932, Q1K3A8)
  L-aspartate 4-semialdehyde + pyruvate = (2S,4S)-4-hydroxy-2,3,4,5-tetrahydrodipicolinate + H2O + H(+) [RHEA:34171]
Step 4 of 4: 4-hydroxy-tetrahydrodipicolinate reductase (EC 1.17.1.8). Genes: dapB (Dace_2933, Q1K3A7)
  (S)-2,3,4,5-tetrahydrodipicolinate + NAD(+) + H2O = (2S,4S)-4-hydroxy-2,3,4,5-tetrahydrodipicolinate + NADH + H(+) [RHEA:35323]
  (S)-2,3,4,5-tetrahydrodipicolinate + NADP(+) + H2O = (2S,4S)-4-hydroxy-2,3,4,5-tetrahydrodipicolinate + NADPH + H(+) [RHEA:35331]

Sub-pathway: LL-2,6-diaminopimelate from (S)-tetrahydrodipicolinate (aminotransferase route)
Step 1 of 1: LL-diaminopimelate aminotransferase (EC 2.6.1.83). Genes: Dace_2934 (Q1K3A6)
  (2S,6S)-2,6-diaminopimelate + 2-oxoglutarate = (S)-2,3,4,5-tetrahydrodipicolinate + L-glutamate + H2O + H(+) [RHEA:23988]

Sub-pathway: DL-2,6-diaminopimelate from LL-2,6-diaminopimelate
Step 1 of 1: diaminopimelate epimerase (EC 5.1.1.7). Genes: dapF (Dace_2784, Q1K3Q6)
  (2S,6S)-2,6-diaminopimelate = meso-2,6-diaminopimelate [RHEA:15393]

Pathway: L-lysine biosynthesis via DAP pathway (amino-acid biosynthesis) in Desulfuromonas acetoxidans DSM 684.
